L-methionine biosynthesis via de novo pathway in Alca torda

Class: Amino-acid biosynthesis. Proteins placed by automatic annotation (unreviewed entries).

Sub-pathway: L-methionine from L-homocysteine (MetH route)
Step 1 of 1: methionine synthase (EC 2.1.1.13). Genes: Mtr_0 (ALCTOR_R13729, A0A7K6YUH0)
  (6S)-5-methyl-5,6,7,8-tetrahydrofolate + L-homocysteine = (6S)-5,6,7,8-tetrahydrofolate + L-methionine [RHEA:11172]

Not placed at a step:
Other members. Genes: Bhmt (ALCTOR_R11329, A0A7K6Z1F1)
